A KEGG organism pathway
Organism: Plasmodium chabaudi (Eukaryotes > Protists > Alveolates > Apicomplexans)
Projected from a reference pathway through KEGG orthologs, so not all of it need apply to this organism.
Only part of this genome's gene assignments is listed here.

## Genes
  PCHAS_0418600: alpha tubulin 1, putative [K07374]
  PCHAS_0522900: alpha-tubulin 2, putative [K07374]
  PCHAS_1207600: tubulin beta chain, putative [K07375]
  PCHAS_1461600: actin I, putative [K10355]
  PCHAS_1360300: myosin A, putative [K10356]
  PCHAS_1243500: F-actin-capping protein subunit alpha, putative [K10364]
  PCHAS_1233000: F-actin-capping protein subunit beta, putative [K10365]
  PCHAS_1303700: tubulin epsilon chain, putative [K10391]
  PCHAS_0823200: dynein intermediate chain, putative [K10409]
  PCHAS_0717400: dynein light chain 1, putative [K10411]
  PCHAS_0415800: dynein intermediate light chain, putative [K10416]
  PCHAS_0212300: dynein light chain, putative [K10418]
  PCHAS_0504400: flagellar outer arm dynein-associated protein, putative [K10419]
  PCHAS_1019100: dynein intermediate chain, putative [K11143]
  PCHAS_0207700: actin-related protein [K16575]
  PCHAS_0201100: kinesin-8, putative [K26157]

Name of this pathway: Motor proteins - Plasmodium chabaudi
KEGG pathway pcb04814
Class: Cellular Processes > Cell motility
